Sterol Biosynthesis in Bacillus niameyensis SIT3
Subsystem of EMBL GEMs Bacillus niameyensis SIT3, a genome-scale metabolic model of Bacillus niameyensis SIT3. It holds 6 reactions and 3 genes.
The model file names no subsystems; reactions are grouped by the subsystem or pathway that their identifiers have in BiGG, VMH, KEGG or MetaCyc, so a group may be only a fragment of its pathway.

reaction | equation | compartment | EC | gene rule | PMID
Mevalonate kinase  atp | ATP + R Mevalonate -> ADP + H+ + R 5 Phosphomevalonate | cytosol | 2.7.1.36 | WP_062107236.1 | -
Phosphomevalonate kinase | ATP + R 5 Phosphomevalonate -> ADP + R 5 Diphosphomevalonate | cytosol | 2.7.4.2 | WP_062107233.1 | -
Diphosphomevalonate decarboxylase | ATP + R 5 Diphosphomevalonate -> ADP + CO2 + Isopentenyl diphosphate + Phosphate | cytosol | 4.1.1.33 | WP_062107234.1 | -
Mevalonate kinase  ctp | CTP + R Mevalonate -> CDP + H+ + R 5 Phosphomevalonate | cytosol | 2.7.1.36 | WP_062107236.1 | -
Mevalonate kinase  gtp | GTP + R Mevalonate -> GDP + H+ + R 5 Phosphomevalonate | cytosol | 2.7.1.36 | WP_062107236.1 | -
Mevalonate kinase  utp | UTP + R Mevalonate -> H+ + UDP + R 5 Phosphomevalonate | cytosol | 2.7.1.36 | WP_062107236.1 | -

Genes: WP_062107234.1, WP_062107236.1, WP_062107233.1